Aminobenzoate degradation in Brachyspira intermedia (strain ATCC 51140 / PWS/A)
Subsystem of Path2Models BMID000000140318, a genome-scale metabolic model of Brachyspira intermedia (strain ATCC 51140 / PWS/A). It holds 3 reactions and 3 genes.
The model assigns no subsystems; reactions are grouped by the KEGG pathway of their KEGG reaction, so a group may be only a fragment of its pathway. Arrows are two-way because the pipeline did not curate directions.

- H2O + 4-nitrophenyl phosphate <-> H(+) + 4-nitrophenolate + phosphate in the intracellular. 4-Nitrophenyl phosphate phosphohydrolase (EC 3.1.3.1, 3.1.3.2, 3.1.3.41), encoded by BINT_RS02905 [Bint_0586]. KEGG R03024.
- H2O + Benzoyl phosphate <-> 2 H(+) + benzoate + phosphate in the intracellular. Benzoyl phosphate phosphohydrolase (EC 3.6.1.7), encoded by BINT_RS11675 [Bint_2370]. KEGG R01421.
- H2O + crotonoyl-CoA(4-) <-> (S)-3-hydroxybutanoyl-CoA(4-) in the intracellular. (S)-3-Hydroxybutanoyl-CoA hydro-lyase (EC 4.2.1.-, 4.2.1.116, 4.2.1.17, 4.2.1.55), encoded by BINT_RS09340 [Bint_1890]. KEGG R03026.